Amino sugar and nucleotide sugar metabolism - Rhodospirillum centenum
KEGG pathway rce00520
Organism: Rhodospirillum centenum (Prokaryotes > Bacteria > Alphaproteobacteria > Rhodospirillum)
The steps and any description are KEGG's general ones. This genome's genes are matched to them by orthology.
Class: Metabolism > Glycan biosynthesis and metabolism

## UDP-MurNAc biosynthesis, Fru-6P => UDP-MurNAc (module M00995, complete in this genome)
Step 1: D-Fructose 6-phosphate => D-Glucosamine 6-phosphate. L-Glutamine + D-Fructose 6-phosphate <=> L-Glutamate + D-Glucosamine 6-phosphate (R00768, EC 2.6.1.16). Catalysed by glutamine---fructose-6-phosphate transaminase (isomerizing): glmS (RC1_3347).
Step 2: D-Glucosamine 6-phosphate <=> alpha-D-Glucosamine 1-phosphate. alpha-D-Glucosamine 1-phosphate <=> D-Glucosamine 6-phosphate (R02060, EC 5.4.2.10). Catalysed by phosphoglucosamine mutase: glmM (RC1_1794).
Step 3: alpha-D-Glucosamine 1-phosphate => N-Acetyl-alpha-D-glucosamine 1-phosphate. Acetyl-CoA + alpha-D-Glucosamine 1-phosphate <=> CoA + N-Acetyl-alpha-D-glucosamine 1-phosphate (R05332, EC 2.3.1.157). Catalysed by bifunctional UDP-N-acetylglucosamine pyrophosphorylase / glucosamine-1-phosphate N-acetyltransferase: glmU (RC1_1594).
Step 4: N-Acetyl-alpha-D-glucosamine 1-phosphate => UDP-N-acetyl-alpha-D-glucosamine. UTP + N-Acetyl-alpha-D-glucosamine 1-phosphate <=> Diphosphate + UDP-N-acetyl-alpha-D-glucosamine (R00416, EC 2.7.7.23). Catalysed by bifunctional UDP-N-acetylglucosamine pyrophosphorylase / glucosamine-1-phosphate N-acetyltransferase: glmU.
Step 5: UDP-N-acetyl-alpha-D-glucosamine => UDP-N-acetyl-3-(1-carboxyvinyl)-D-glucosamine. Phosphoenolpyruvate + UDP-N-acetyl-alpha-D-glucosamine <=> UDP-N-acetyl-3-(1-carboxyvinyl)-D-glucosamine + Orthophosphate (R00660, EC 2.5.1.7). Catalysed by UDP-N-acetylglucosamine 1-carboxyvinyltransferase: murA (RC1_1653).
Step 6: UDP-N-acetyl-3-(1-carboxyvinyl)-D-glucosamine => UDP-N-acetylmuramate. UDP-N-acetylmuramate + NAD+ <=> UDP-N-acetyl-3-(1-carboxyvinyl)-D-glucosamine + NADH + H+ (R03191, EC 1.3.1.98). Catalysed by UDP-N-acetylmuramate dehydrogenase: murB (RC1_0610). Alternatively: UDP-N-acetylmuramate + NADP+ <=> UDP-N-acetyl-3-(1-carboxyvinyl)-D-glucosamine + NADPH + H+ (R03192, EC 1.3.1.98). Catalysed by UDP-N-acetylmuramate dehydrogenase: murB.

## UDP-Xyl/L-Ara biosynthesis, UDP-Glc => UDP-Xyl => UDP-L-Ala (module M00997, complete in this genome)
Step 1: UDP-glucose => UDP-glucuronate. UDP-glucose + H2O + 2 NAD+ <=> UDP-glucuronate + 2 NADH + 2 H+ (R00286, EC 1.1.1.22). Catalysed by UDPglucose 6-dehydrogenase: rkpK (RC1_1698).
Step 2: UDP-glucuronate => UDP-D-xylose. UDP-glucuronate <=> UDP-D-xylose + CO2 (R01384, EC 4.1.1.35). Catalysed by UDP-glucuronate decarboxylase: RC1_3802, rfbB (RC1_4028).
Step 3: UDP-D-xylose <=> UDP-L-arabinose. UDP-L-arabinose <=> UDP-D-xylose (R01473, EC 5.1.3.5). Catalysed by UDP-arabinose 4-epimerase: exoB (RC1_2544).

## GDP-Man biosynthesis, Fru-6P => GDP-Man (module M01000, complete in this genome)
Step 1: D-Fructose 6-phosphate <=> D-Mannose 6-phosphate. D-Mannose 6-phosphate <=> D-Fructose 6-phosphate (R00772, EC 5.3.1.8). Catalysed by mannose-1-phosphate guanylyltransferase / mannose-6-phosphate isomerase: manC (RC1_0172).
Step 2: D-Mannose 6-phosphate <=> D-Mannose 1-phosphate (R01818, EC 5.4.2.8). Catalysed by phosphomannomutase: algC (RC1_1697).
Step 3: D-Mannose 1-phosphate <=> GDP-mannose. GTP + D-Mannose 1-phosphate <=> Diphosphate + GDP-mannose (R00885, EC 2.7.7.13). Catalysed by mannose-1-phosphate guanylyltransferase / mannose-6-phosphate isomerase: manC.

## UDP-Glc biosynthesis, Glc => UDP-Glc (module M00549, partly present)
Step 1: alpha-D-Glucose => alpha-D-Glucose 6-phosphate. ATP + alpha-D-Glucose <=> ADP + alpha-D-Glucose 6-phosphate (R01786, EC 2.7.1.2). Catalysed by glucokinase: glk (RC1_3514).
Step 2: alpha-D-Glucose 6-phosphate <=> D-Glucose 1-phosphate. Reaction R00959. No gene is listed for this step.
Step 3: D-Glucose 1-phosphate <=> UDP-glucose. UTP + D-Glucose 1-phosphate <=> Diphosphate + UDP-glucose (R00289, EC 2.7.7.9). Catalysed by UTP--glucose-1-phosphate uridylyltransferase: galU (RC1_1699).

## UDP-MurNAc biosynthesis, anhMurNAc => UDP-MurNAc (module M00996, partly present)
Step 1: 1,6-Anhydro-N-acetyl-beta-muramate => N-Acetylmuramic acid 6-phosphate. ATP + 1,6-Anhydro-N-acetyl-beta-muramate + H2O <=> ADP + N-Acetylmuramic acid 6-phosphate (R12755, EC 2.7.1.170). Catalysed by anhydro-N-acetylmuramic acid kinase: RC1_1621.
Step 2: N-Acetylmuramic acid 6-phosphate => N-Acetylmuramate. Reaction R11785. No gene is listed for this step.
Step 3: N-Acetylmuramate => N-Acetylmuramic acid alpha-1-phosphate. Reaction R11024. No gene is listed for this step.
Step 4: N-Acetylmuramic acid alpha-1-phosphate => UDP-N-acetylmuramate. N-Acetylmuramic acid alpha-1-phosphate + UTP <=> UDP-N-acetylmuramate + Diphosphate (R11025, EC 2.7.7.99). Catalysed by N-acetyl-alpha-D-muramate 1-phosphate uridylyltransferase: RC1_3152.

## Further reactions
- UDP-glucuronate <=> UDP-D-galacturonate (R01385, EC 5.1.3.6). Catalysed by UDP-glucuronate 4-epimerase: RC1_0233.
- UDP-glucose <=> UDP-alpha-D-galactose (R00291, EC 5.1.3.2). Catalysed by UDP-glucose 4-epimerase: RC1_3991, exoB (RC1_4032).
- Chitin => N-Acetyl-D-glucosamine. Chitin + H2O <=> N-Acetyl-D-glucosamine + Chitin (R01206, EC 3.2.1.14). Catalysed by chitinase: RC1_0396.
- N-Acetyl-D-glucosamine 6-phosphate => D-Glucosamine 6-phosphate. N-Acetyl-D-glucosamine 6-phosphate + H2O <=> D-Glucosamine 6-phosphate + Acetate (R02059, EC 3.5.1.25). Catalysed by N-acetylglucosamine-6-phosphate deacetylase: nagA (RC1_1413).
- Chitin => Chitobiose. Chitin + H2O <=> Chitobiose + Chitin (R02334, EC 3.2.1.14). Catalysed by chitinase: RC1_0396.
- Chitobiose => N-Acetyl-D-glucosamine. Chitobiose + H2O <=> 2 N-Acetyl-D-glucosamine (R00022, EC 3.2.1.52). Catalysed by beta-N-acetylhexosaminidase: RC1_1027.
- alpha-D-Glucose 6-phosphate <=> beta-D-Fructose 6-phosphate (R02740, EC 5.3.1.9). Catalysed by glucose-6-phosphate isomerase: pgi (RC1_3592).
- alpha-D-Glucose 6-phosphate <=> D-Fructose 6-phosphate (R13199, EC 5.3.1.9). Catalysed by glucose-6-phosphate isomerase: pgi.
- D-Glucose 1-phosphate <=> ADP-glucose. ATP + D-Glucose 1-phosphate <=> Diphosphate + ADP-glucose (R00948, EC 2.7.7.27). Catalysed by glucose-1-phosphate adenylyltransferase: glgC (RC1_2745).
- D-Glucose 1-phosphate <=> CDP-glucose. CTP + D-Glucose 1-phosphate <=> Diphosphate + CDP-glucose (R00956, EC 2.7.7.33). Catalysed by glucose-1-phosphate cytidylyltransferase: rfbF (RC1_3780), rfbF (RC1_3988), rfbF (RC1_3996).
- D-Glucose 1-phosphate => dTDP-glucose. dTTP + D-Glucose 1-phosphate <=> Diphosphate + dTDP-glucose (R02328, EC 2.7.7.24). Catalysed by glucose-1-phosphate thymidylyltransferase: RC1_0771, rfbA (RC1_0818).
- UDP-glucose => UDP-6-sulfoquinovose. UDP-glucose + Sulfite <=> UDP-6-sulfoquinovose + H2O (R05775, EC 3.13.1.1). Catalysed by UDP-sulfoquinovose synthase: RC1_2302.
- D-Mannose => D-Mannose 6-phosphate. Protein N(pi)-phospho-L-histidine + D-Mannose <=> Protein histidine + D-Mannose 6-phosphate (R02630, EC 2.7.1.191). Catalysed by mannose PTS system EIIA component: RC1_2869.
- D-Fructose => D-Fructose 6-phosphate. ATP + D-Fructose <=> ADP + D-Fructose 6-phosphate (R00760, EC 2.7.1.4). Catalysed by fructokinase: RC1_0837.

## Compounds on the reference map, across all species
UDP-glucose; D-Glucose; UDP-N-acetyl-alpha-D-glucosamine; UDP-alpha-D-galactose; D-Fructose 6-phosphate; D-Fructose; GDP-mannose; D-Glucose 1-phosphate; N-Acetyl-D-glucosamine; D-Mannose; UDP-glucuronate; D-Xylose; UDP-D-xylose; D-Glucuronate; UDP-N-acetyl-D-galactosamine; D-Arabinose; L-Arabinose; alpha-D-Glucose; D-Mannose 6-phosphate; GDP-L-fucose; D-Glucosamine; D-Galacturonate; D-Glucosamine 6-phosphate; N-Acetyl-D-glucosamine 6-phosphate; GDP-glucose; alpha-D-Galactose 1-phosphate; Chitin; ADP-glucose; CDP-glucose; UDP-D-galacturonate; D-Mannose 1-phosphate; N-Acetyl-D-mannosamine; alpha-D-Glucose 6-phosphate; Pectin; Chitosan; dTDP-glucose; UDP-L-arabinose; GDP-D-mannuronate; alpha-D-Galactose; L-Fucose; UDP-N-acetylmuramate; N-Acetyl-D-galactosamine; UDP-N-acetyl-D-mannosamine; UDP-apiose; Chitobiose; D-Galactosamine; GDP-L-galactose; 1,4-beta-D-Xylan; Arabinan; N-Acetylmuramate; L-Fucose 1-phosphate; UDP-alpha-D-galactofuranose; alpha-D-Xylose 1-phosphate; beta-L-Arabinose 1-phosphate; 1-Phospho-alpha-D-galacturonate; N-Acetyl-D-mannosamine 6-phosphate; N-Acetyl-alpha-D-glucosamine 1-phosphate; UDP-N-acetyl-3-(1-carboxyvinyl)-D-glucosamine; D-Glucuronate 1-phosphate; D-Glucosaminide; alpha-D-Glucosamine 1-phosphate; N-Acetyl-D-galactosamine 6-phosphate; D-Galactosamine 6-phosphate; UDP-6-sulfoquinovose; GDP-L-gulose; alpha-D-Arabinopyranose 1-phosphate; N-Acetylmuramic acid 6-phosphate; GDP-D-arabinopyranose; N-Acetyl-alpha-D-galactosamine 1-phosphate; UDP-L-arabinofuranose; 1,6-Anhydro-N-acetyl-beta-muramate; N-Acetylmuramic acid alpha-1-phosphate; alpha-D-Galactosamine 1-phosphate

## Modules complete in this genome
- UDP-GlcNAc biosynthesis, prokaryotes, Fru-6P => UDP-GlcNAc (M00909)
- UDP-MurNAc biosynthesis, Fru-6P => UDP-MurNAc (M00995)
- UDP-Xyl/L-Ara biosynthesis, UDP-Glc => UDP-Xyl => UDP-L-Ala (M00997)
- UDP-GlcA/GalA biosynthesis, UDP-Glc => UDP-GlcA => UDP-GalA (M00999)
- GDP-Man biosynthesis, Fru-6P => GDP-Man (M01000)

## Related pathways
- Glycolysis / Gluconeogenesis; Pentose and glucuronate interconversions; Fructose and mannose metabolism; Galactose metabolism; Ascorbate and aldarate metabolism; Starch and sucrose metabolism; Streptomycin biosynthesis; Polyketide sugar unit biosynthesis; Acarbose and validamycin biosynthesis; Lipopolysaccharide biosynthesis; Biosynthesis of various nucleotide sugars; Peptidoglycan biosynthesis
